Organism: Azoarcus indigens. Proteins placed by automatic annotation (unreviewed entries).

Member: 6-carboxytetrahydropterin synthase (EC 4.1.2.50). Genes: C7389_11630 (A0A4R6DSL8), C7389_10760 (A0A4R6E0U2)
  7,8-dihydroneopterin 3'-triphosphate + H2O = 6-carboxy-5,6,7,8-tetrahydropterin + triphosphate + acetaldehyde + 2 H(+) [RHEA:27966]
Member: 7-carboxy-7-deazaguanine synthase (EC 4.3.99.3). Genes: queE (C7389_107137, A0A4R6E162)
  6-carboxy-5,6,7,8-tetrahydropterin + H(+) = 7-carboxy-7-carbaguanine + NH4(+) [RHEA:27974]
Member: 7-cyano-7-deazaguanine synthase (EC 6.3.4.20). Genes: queC (C7389_107138, A0A4R6E289)
  7-carboxy-7-carbaguanine + NH4(+) + 2 ATP = 7-cyano-7-carbaguanine + 2 AMP + 2 diphosphate + 2 H(+) [RHEA:27982]

Pathway: 7-cyano-7-deazaguanine biosynthesis (purine metabolism) in Azoarcus indigens.
